Organism: Centipeda flueggei ATCC 43531. Proteins placed by automatic annotation (unreviewed entries).

Sub-pathway: 3-deoxy-D-manno-octulosonate from D-ribulose 5-phosphate
Step 2 of 3: 3-deoxy-8-phosphooctulonate synthase (EC 2.5.1.55). Genes: kdsA (HMPREF0908_1432, C4V4I8)
  D-arabinose 5-phosphate + phosphoenolpyruvate + H2O = 3-deoxy-alpha-D-manno-2-octulosonate-8-phosphate + phosphate [RHEA:14053]

Pathway: 3-deoxy-D-manno-octulosonate biosynthesis (carbohydrate biosynthesis) in Centipeda flueggei ATCC 43531.
